L-tryptophan degradation via kynurenine pathway in Bordetella genomosp. 7

Class: Amino-acid degradation. Proteins placed by automatic annotation (unreviewed entries).

Sub-pathway: L-kynurenine from L-tryptophan
Step 1 of 2: tryptophan 2,3-dioxygenase (EC 1.13.11.11). Genes: kynA (CAL19_11135, A0A261QZ69)
  L-tryptophan + O2 = N-formyl-L-kynurenine [RHEA:24536]
Step 2 of 2: arylformamidase (EC 3.5.1.9). Genes: kynB (CAL19_11130, A0A261QY09)
  N-formyl-L-kynurenine + H2O = L-kynurenine + formate + H(+) [RHEA:13009]
